Nitrate reduction (assimilation) in Dactylellina haptotyla CBS 200.50

Class: Nitrogen metabolism. Proteins placed by automatic annotation (unreviewed entries).

Member: nitrite reductase [NAD(P)H] (EC 1.7.1.4); nitrite reductase (NADH) (EC 1.7.1.15). Genes: H072_10186 (S8A5C2)
  NH4(+) + 3 NAD(+) + 2 H2O = nitrite + 3 NADH + 5 H(+) [RHEA:24628]
  NH4(+) + 3 NADP(+) + 2 H2O = nitrite + 3 NADPH + 5 H(+) [RHEA:24632]
